Organism: Inmirania thermothiophila. Proteins placed by automatic annotation (unreviewed entries).

Sub-pathway: GDP-alpha-D-mannose from alpha-D-mannose 1-phosphate (GTP route)
Step 1 of 1: mannose-1-phosphate guanylyltransferase (EC 2.7.7.13). Genes: EDC57_2330 (A0A3N1XSN9)
  alpha-D-mannose 1-phosphate + GTP + H(+) = GDP-alpha-D-mannose + diphosphate [RHEA:15229]

Pathway: GDP-alpha-D-mannose biosynthesis (nucleotide-sugar biosynthesis) in Inmirania thermothiophila.
